KEGG_3-OXOACYL-[ACYL-CARRIER_PROTEIN]_REDUCTASE
Populus trichocarpa, PlantGSEA

3-oxoacyl-[acyl-carrier protein] reductase

Genes (4):
- Potri.013G059100
- Potri.010G056100
- Potri.016G035200
- Potri.013G059000
